# Protein export - Actinobacillus succinogenes
KEGG pathway asu03060
Organism: Actinobacillus succinogenes (Prokaryotes > Bacteria > other Gammaproteobacteria > Actinobacillus)
The steps and any description are KEGG's general ones. This genome's genes are matched to them by orthology.
Class: Genetic Information Processing > Folding, sorting and degradation

Genes:
  Asuc_0479: preprotein translocase, SecY subunit [K03076]
  Asuc_0048: preprotein translocase, SecE subunit [K03073]
  Asuc_1707: preprotein translocase, SecG subunit [K03075]
  Asuc_1051: protein-export membrane protein SecD [K03072]
  Asuc_1050: protein-export membrane protein SecF [K03074]
  Asuc_1052: preprotein translocase, YajC subunit [K03210]
  Asuc_2114: 60 kDa inner membrane insertion protein [K03217]
  Asuc_2021: preprotein translocase, SecA subunit [K03070; EC 7.4.2.8]
  Asuc_0386: protein-export protein SecB [K03071]
  Asuc_0753: signal recognition particle protein [K03106; EC 3.6.5.4]
  ffs (Asuc_R0064): SRP RNA; RNA component of signal recognition particle [K01983]
  Asuc_0445: signal recognition particle-docking protein FtsY [K03110]
  Asuc_0664: twin-arginine translocation protein, TatA/E family subunit [K03116]
  Asuc_0665: twin-arginine translocation protein, TatB subunit [K03117]
  Asuc_0666: Sec-independent protein translocase, TatC subunit [K03118]
  Asuc_0579: signal peptidase I [K03100; EC 3.4.21.89]
  Asuc_1875: lipoprotein signal peptidase [K03101; EC 3.4.23.36]
